# Solute transport > carrier-mediated transport > MPC pyruvate carrier complex > component MPC1

Organism: Coffea canephora
Source: MapMan bin assignment (PLAZA 5.0)

Genes assigned to this bin (2):
- Cc03_g13260
- Cc04_g09980

Identifier: 24.2.22.1
Parent bin: Solute transport > carrier-mediated transport > MPC pyruvate carrier complex
